Pathway: Protein processing in endoplasmic reticulum - Colletotrichum higginsianum
KEGG pathway chig04141
Organism: Colletotrichum higginsianum (Eukaryotes > Fungi > Ascomycetes > Sordariomycetes)
The steps and any description are KEGG's general ones. This genome's genes are matched to them by orthology.
Only part of this genome's gene assignments is listed here.
Class: Genetic Information Processing > Folding, sorting and degradation

[Interactions and regulation (reference wiring, genes placed by orthology)]
CH63R_14171 [SEC13] binds CH63R_10033 [SEC23].
CH63R_00673 [NPLOC4] binds CH63R_02383 [VCP].

[Genes]
CH63R_06675: Mannosyl oligosaccharide glucosidase [K01228; EC 3.2.1.106]
CH63R_01378: alpha-1,2-Mannosidase [K01230; EC 3.2.1.113]
CH63R_01766: alpha-1,2-Mannosidase [K01230; EC 3.2.1.113]
CH63R_04686: alpha-1,2-Mannosidase [K01230; EC 3.2.1.113]
CH63R_05075: alpha-1,2-Mannosidase [K01230; EC 3.2.1.113]
CH63R_05813: alpha-1,2-Mannosidase [K01230; EC 3.2.1.113]
CH63R_09110: alpha-1,2-Mannosidase [K01230; EC 3.2.1.113]
CH63R_10338: alpha-1,2-Mannosidase [K01230; EC 3.2.1.113]
CH63R_14138: alpha-1,2-Mannosidase [K01230; EC 3.2.1.113]
CH63R_06089: PNG1 protein [K01456; EC 3.5.1.52]
CH63R_02440: E3 ubiquitin ligase complex SCF subunit scon-3 [K03094]
CH63R_05844: Hsp70-like protein [K03283]
CH63R_10209: Hsp70-like protein [K03283]
CH63R_04566: Cullin family protein [K03347]
CH63R_02620: E3 ubiquitin-protein ligase RBX1 [K03868; EC 2.3.2.32]
CH63R_13036: Heat shock protein 90 [K04079]
CH63R_06879: Ubiquitin-conjugating enzyme [K04554; EC 2.3.2.23]
CH63R_03850: Ubiquitin-conjugating enzyme E2-18 kDa [K04555; EC 2.3.2.23]
CH63R_03870: Glycosyl hydrolase family 31 [K05546; EC 3.2.1.207]
CH63R_12192: Ubiquitin conjugating enzyme [K06689; EC 2.3.2.23]
CH63R_11695: Oligosaccharyl transferase STT3 subunit [K07151; EC 2.4.99.18]
CH63R_09936: Protein transporter Sec61 subunit gamma [K07342]
CH63R_00734: Calreticulin family protein [K08054]
CH63R_03001: Protein disulfide-isomerase [K08056; EC 5.3.4.1]
CH63R_11050: Serine threonine kinase irei [K08852; EC 2.7.11.1, 3.1.26.-]
CH63R_08153: Glucose-regulated protein [K09490; EC 5.6.1.10]
CH63R_13560: U-box domain-containing protein [K09561; EC 2.3.2.27]
CH63R_00853: Protein disulfide-isomerase [K09580; EC 5.3.4.1]
CH63R_02861: Protein disulfide isomerase [K09580; EC 5.3.4.1]
CH63R_04339: Protein disulfide-isomerase erp38 [K09584; EC 5.3.4.1]
CH63R_05360: Disulfide isomerase [K09584; EC 5.3.4.1]
CH63R_13944: Ubiquitin-conjugating enzyme [K10575; EC 2.3.2.23]
CH63R_04478: Ubiquitin-conjugating enzyme [K10578; EC 2.3.2.23]
CH63R_10759: ubiquitin elongating factor core [K10597; EC 2.3.2.27]
CH63R_12988: Ring finger protein [K10601; EC 2.3.2.27]
CH63R_03375: E3 ubiquitin-protein ligase march6 [K10661; EC 2.3.2.27]
CH63R_05923: Oligosaccharyltransferase subunit ribophorin ii [K12667]
CH63R_00846: Dolichyl-diphosphooligosaccharide--protein glycosyltransferase subunit OST2 [K12668]
CH63R_02383: AAA family ATPase [K13525]
CH63R_11927: OTU-like cysteine protease [K13719; EC 3.1.2.-]
CH63R_07806: Thioredoxin [K13996; EC 5.3.4.1]
CH63R_14171: Protein transporter sec-13 [K14004]
CH63R_10033: Protein transporter SEC23 [K14006]
CH63R_00673: Nuclear protein localization protein 4 [K14015]
CH63R_09782: Polyubiquitin binding protein (Doa1 ufd3) [K14018]
CH63R_01056: alpha-1,2-Mannosidase [K23741; EC 3.2.1.209]
CH63R_07235: alpha-1,2-Mannosidase [K23741; EC 3.2.1.209]
